# Protein biosynthesis > translation initiation > mRNA loading > eIF-iso4F unwinding complex > component eIF-iso4G

Organism: Helianthus annuus
Source: MapMan bin assignment (PLAZA 5.0)

Genes assigned to this bin (2):
- HanXRQChr10g0313681
- HanXRQChr12g0357731

Identifier: 17.4.2.4.2
Parent bin: Protein biosynthesis > translation initiation > mRNA loading > eIF-iso4F unwinding complex
